SEMA6D
Organism: Canis lupus familiaris

Receptors in cell-cell communication lists:
1. NRCAM: listed by ConnectomeDB2025; inferred from the human pair; PMID 22632726
2. PLXNA1: listed by ConnectomeDB2025; inferred from the human pair; PMID 14977921, 17145500, 22632726
3. PLXNA4: listed by ConnectomeDB2025; inferred from the human pair; PMID 14977921